A KEGG organism pathway
Organism: Paremcibacter congregatus (Prokaryotes > Bacteria > Alphaproteobacteria > Paremcibacter)
The steps and any description are KEGG's general ones. This genome's genes are matched to them by orthology.

[Reaction sequence 1 (genes listed for only part of it)]
(1) Pyruvate => (R)-2-Methylmalate. Reaction R07399. No gene is listed for this step.
(2) (R)-2-Methylmalate <=> 2-Methylmaleate. (R)-2-Methylmalate <=> 2-Methylmaleate + H2O (R03896, EC 4.2.1.35). Catalysed by 3-isopropylmalate/(R)-2-methylmalate dehydratase large subunit: leuC (FIV45_00285); 3-isopropylmalate/(R)-2-methylmalate dehydratase small subunit: leuD (FIV45_00290).
(3) 2-Methylmaleate <=> D-erythro-3-Methylmalate. 2-Methylmaleate + H2O <=> D-erythro-3-Methylmalate (R03898, EC 4.2.1.35). Catalysed by 3-isopropylmalate/(R)-2-methylmalate dehydratase large subunit: leuC; 3-isopropylmalate/(R)-2-methylmalate dehydratase small subunit: leuD.
(4) D-erythro-3-Methylmalate <=> 2-Oxobutanoate. 2-Oxobutanoate + CO2 + NADH + H+ <=> D-erythro-3-Methylmalate + NAD+ (R00994, EC 1.1.1.85). Catalysed by 3-isopropylmalate dehydrogenase: leuB (FIV45_00295).

[Further reactions]
Pyruvate => (S)-2-Acetolactate. (S)-2-Acetolactate + CO2 <=> 2 Pyruvate (R00226, EC 2.2.1.6). Catalysed by acetolactate synthase I/II/III large subunit: FIV45_01660, FIV45_12500, FIV45_13680, FIV45_15015, FIV45_16065, FIV45_17130; acetolactate synthase I/III small subunit: ilvN (FIV45_01665).
Propanoyl-CoA + Glyoxylate <=> L-erythro-3-Methylmalyl-CoA (R00934, EC 4.1.3.24). Catalysed by malyl-CoA/(S)-citramalyl-CoA lyase: FIV45_00610.
L-erythro-3-Methylmalyl-CoA <=> 2-Methylfumaryl-CoA. L-erythro-3-Methylmalyl-CoA <=> 2-Methylfumaryl-CoA + H2O (R05076, EC 4.2.1.148). Catalysed by 2-methylfumaryl-CoA hydratase: FIV45_00800.
Itaconate <=> Itaconyl-CoA. ATP + Itaconate + CoA <=> ADP + Orthophosphate + Itaconyl-CoA (R02404, EC 6.2.1.5). Catalysed by succinyl-CoA synthetase alpha subunit: sucD (FIV45_00850); succinyl-CoA synthetase beta subunit: sucC (FIV45_00845).
(3S)-Citramalyl-CoA <=> Pyruvate. (3S)-Citramalyl-CoA <=> Acetyl-CoA + Pyruvate (R00237, EC 4.1.3.25). Catalysed by malyl-CoA/(S)-citramalyl-CoA lyase: FIV45_00610.

The pathway described above: C5-Branched dibasic acid metabolism - Paremcibacter congregatus
KEGG pathway ecog00660
Class: Metabolism > Carbohydrate metabolism
